Pyridoxine 5'-phosphate biosynthesis in Burkholderia reimsis

Class: Cofactor biosynthesis. Proteins placed by automatic annotation (unreviewed entries).

Sub-pathway: pyridoxine 5'-phosphate from D-erythrose 4-phosphate
Step 3 of 5: phosphoserine transaminase (EC 2.6.1.52). Genes: serC (DPV79_25015, A0A365QQ88)
  4-(phosphooxy)-L-threonine + 2-oxoglutarate = (R)-3-hydroxy-2-oxo-4-phosphooxybutanoate + L-glutamate [RHEA:16573]
  O-phospho-L-serine + 2-oxoglutarate = 3-phosphooxypyruvate + L-glutamate [RHEA:14329]
Step 4 of 5: 4-hydroxythreonine-4-phosphate dehydrogenase (EC 1.1.1.262). Genes: pdxA (DPV79_40980, A0A365QGG4)
  4-(phosphooxy)-L-threonine + NAD(+) = 3-amino-2-oxopropyl phosphate + CO2 + NADH [RHEA:32275]
Step 5 of 5: pyridoxine 5'-phosphate synthase (EC 2.6.99.2). Genes: pdxJ (DPV79_05115, A0A365R082)
  3-amino-2-oxopropyl phosphate + 1-deoxy-D-xylulose 5-phosphate = pyridoxine 5'-phosphate + phosphate + 2 H2O + H(+) [RHEA:15265]
